# Taurine and hypotaurine metabolism - Paraburkholderia atlantica CCGE1002
KEGG pathway bge00430
Organism: Paraburkholderia atlantica CCGE1002 (Prokaryotes > Bacteria > Betaproteobacteria > Paraburkholderia)
Genes are placed on KEGG's reference pathway by orthology. The organism may not use every step.
Class: Metabolism > Metabolism of other amino acids

Phosphate acetyltransferase-acetate kinase pathway, acetyl-CoA => acetate (module M00579, complete in this genome)
Step 1: Acetyl-CoA <=> Acetyl phosphate. Acetyl-CoA + Orthophosphate <=> CoA + Acetyl phosphate (R00230, EC 2.3.1.8). Catalysed by phosphate acetyltransferase: BC1002_5542.
Step 2: Acetyl phosphate <=> Acetate. ATP + Acetate <=> ADP + Acetyl phosphate (R00315, EC 2.7.2.1). Catalysed by acetate kinase: BC1002_3880, BC1002_5543.

Further reactions
L-Glutamate => 2-Oxoglutarate. L-Glutamate + NAD+ + H2O <=> 2-Oxoglutarate + Ammonia + NADH + H+ (R00243, EC 1.4.1.2). Catalysed by glutamate dehydrogenase: BC1002_4416.
Taurine => 5-L-Glutamyl-taurine. (5-L-Glutamyl)-peptide + Taurine <=> Peptide + 5-L-Glutamyl-taurine (R01687, EC 2.3.2.2). Catalysed by gamma-glutamyltranspeptidase / glutathione hydrolase: BC1002_2064, BC1002_2584, BC1002_6285.

Modules complete in this genome
Phosphate acetyltransferase-acetate kinase pathway, acetyl-CoA => acetate (M00579)
